Cell wall organisation > hemicellulose > xylan > biosynthesis > xylan alpha-1,3-arabinosyltransferase
Phyllostachys edulis, MapMan bin assignment (PLAZA 5.0)

Identifier: 21.2.2.1.4
Parent bin: Cell wall organisation > hemicellulose > xylan > biosynthesis

Genes assigned to this bin (4):
- PH02Gene23150
- PH02Gene38442
- PH02Gene41395
- PH02Gene45737
